# Vesicle trafficking > Golgi-ER retrograde trafficking > vesicle tethering

Organism: Oryza alta
Source: MapMan bin assignment (PLAZA 5.0)

Vesicle trafficking > Golgi-ER retrograde trafficking > vesicle tethering > COG tethering complex (20):
GWHGAZTO001278, GWHGAZTO013923, GWHGAZTO013924, GWHGAZTO013925, GWHGAZTO015327, GWHGAZTO018289, GWHGAZTO022871, GWHGAZTO027605, GWHGAZTO034529, GWHGAZTO040034, GWHGAZTO048779, GWHGAZTO067209, GWHGAZTO069923, GWHGAZTO077458, GWHGAZTO083440, GWHGAZTO088807, GWHGAZTO088808, GWHGAZTO088809, GWHGAZTO094432, GWHGAZTO095364

Vesicle trafficking > Golgi-ER retrograde trafficking > vesicle tethering > DSL1 tethering complex (10):
- GWHGAZTO010636
- GWHGAZTO012335
- GWHGAZTO014156
- GWHGAZTO020786
- GWHGAZTO062802
- GWHGAZTO064396
- GWHGAZTO066050
- GWHGAZTO072412
- GWHGAZTO081283
- GWHGAZTO093126

Identifier: 22.2.3
Parent bin: Vesicle trafficking > Golgi-ER retrograde trafficking
Child terms with annotated genes: Vesicle trafficking > Golgi-ER retrograde trafficking > vesicle tethering > COG tethering complex (20); Vesicle trafficking > Golgi-ER retrograde trafficking > vesicle tethering > DSL1 tethering complex (10)
